Inositol phosphate metabolism - Berryella intestinalis
KEGG pathway cbac00562
Organism: Berryella intestinalis (Prokaryotes > Bacteria > Actinomycetota > Berryella)
Genes are placed on KEGG's reference pathway by orthology. The organism may not use every step.
Only part of this genome's gene assignments is listed here.
Class: Metabolism > Carbohydrate metabolism

## Reactions
* Glycerone phosphate => D-Glyceraldehyde 3-phosphate. D-Glyceraldehyde 3-phosphate <=> Glycerone phosphate (R01015, EC 5.3.1.1). Catalysed by triosephosphate isomerase (TIM): tpiA (JI75_03525).
